Carbohydrate metabolism > starch metabolism > biosynthesis
Tarenaya hassleriana, MapMan bin assignment (PLAZA 5.0)

Identifier: 3.2.2
Parent bin: Carbohydrate metabolism > starch metabolism
Child terms with annotated genes: Carbohydrate metabolism > starch metabolism > biosynthesis > plastidial phosphoglucose isomerase (2); Carbohydrate metabolism > starch metabolism > biosynthesis > plastidial phosphoglucomutase (1); Carbohydrate metabolism > starch metabolism > biosynthesis > ADP-glucose pyrophosphorylase (6); Carbohydrate metabolism > starch metabolism > biosynthesis > starch synthase activities (7); Carbohydrate metabolism > starch metabolism > biosynthesis > starch branching enzyme (4); Carbohydrate metabolism > starch metabolism > biosynthesis > ISA1-ISA2 isoamylase-type starch debranching complex (2)

Carbohydrate metabolism > starch metabolism > biosynthesis > plastidial phosphoglucose isomerase (2):
THA.LOC104800044, THA.LOC104806836

Carbohydrate metabolism > starch metabolism > biosynthesis > plastidial phosphoglucomutase (1):
- THA.LOC104811497

Carbohydrate metabolism > starch metabolism > biosynthesis > ADP-glucose pyrophosphorylase (6):
- THA.LOC104814141
- THA.LOC104800939
- THA.LOC104808827
- THA.LOC104822303
- THA.LOC104825923
- THA.LOC104807741

Carbohydrate metabolism > starch metabolism > biosynthesis > starch synthase activities (7):
THA.LOC104798691, THA.LOC104805614, THA.LOC104806459, THA.LOC104809504, THA.LOC104812845, THA.LOC104814933, THA.LOC104822355

Carbohydrate metabolism > starch metabolism > biosynthesis > starch branching enzyme (4):
THA.LOC104825424, THA.LOC104816366, THA.LOC104826928, THA.LOC104817860

Carbohydrate metabolism > starch metabolism > biosynthesis > ISA1-ISA2 isoamylase-type starch debranching complex (2):
- THA.LOC104826981
- THA.LOC104801221
